Organism: Fragaria vesca
Source: MapMan bin assignment (PLAZA 5.0)

Genes assigned to this bin (1):
- FvH4_3g43090

MapMan bin: Lipid metabolism > glycerolipid biosynthesis > phosphatidylethanolamine > mitochondrial phosphatidylserine decarboxylation pathway > phosphatidylserine-transfer-dependent route > UPS2-Mdm35 phospholipid transfer complex > component UPS2
Identifier: 5.2.4.3.1.1.1
Parent bin: Lipid metabolism > glycerolipid biosynthesis > phosphatidylethanolamine > mitochondrial phosphatidylserine decarboxylation pathway > phosphatidylserine-transfer-dependent route > UPS2-Mdm35 phospholipid transfer complex
